Urea degradation in Duganella sacchari

Class: Nitrogen metabolism. Proteins placed by automatic annotation (unreviewed entries).

Sub-pathway: CO(2) and NH(3) from urea (urease route)
Step 1 of 1: urease (EC 3.5.1.5). Genes: ureA (SAMN05192549_11326, A0A1M7R6A8), ureB (SAMN05192549_11325, A0A1M7R6E0), ureC (SAMN05192549_11324, A0A1M7R6R1)
  urea + 2 H2O + H(+) = hydrogencarbonate + 2 NH4(+) [RHEA:20557]
